FAD biosynthesis in Wenjunlia vitaminophila

Class: Cofactor biosynthesis. Proteins placed by automatic annotation (unreviewed entries).

Sub-pathway: FAD from FMN
Step 1 of 1: FAD synthase (EC 2.7.7.2); riboflavin kinase (EC 2.7.1.26). Genes: AQ490_02210 (A0A0T6LYD7)
  FMN + ATP + H(+) = FAD + diphosphate [RHEA:17237]
  riboflavin + ATP = FMN + ADP + H(+) [RHEA:14357]
